One subsystem of EMBL GEMs Flavobacterium succinicans LMG 10402, a genome-scale metabolic model of Flavobacterium succinicans LMG 10402: 7 reactions and 9 genes.
The model file names no subsystems; reactions are grouped by the subsystem or pathway that their identifiers have in BiGG, VMH, KEGG or MetaCyc, so a group may be only a fragment of its pathway.

1. Glutaminase, EC 6.3.5.5
   L-Glutamine + H2O → L-Glutamate + Ammonium  (periplasm)
   Genes: WP_024979908.1 or WP_024982466.1

2. Glutamine synthetase, EC 6.3.1.2
   ATP + L-Glutamate + Ammonium → ADP + L-Glutamine + H+ + Phosphate  (cytosol)
   Genes: WP_024981146.1

3. Glutaminase, EC 6.3.5.5
   L-Glutamine + H2O → L-Glutamate + Ammonium  (cytosol)
   Genes: WP_024982466.1 or WP_024982618.1

4. Glutamate Decarboxylase, EC 4.1.1.15
   L-Glutamate + H+ → 4-Aminobutanoate + CO2  (cytosol)
   Genes: WP_024980671.1

5. Glutamate dehydrogenase  NAD, EC 1.4.1.4
   L-Glutamate + H2O + Nicotinamide adenine dinucleotide → 2-Oxoglutarate + H+ + Nicotinamide adenine dinucleotide - reduced + Ammonium  (cytosol)
   Genes: WP_024979816.1

6. Glutamate dehydrogenase (NADP), EC 1.4.1.4
   L-Glutamate + H2O + Nicotinamide adenine dinucleotide phosphate ⇌ 2-Oxoglutarate + H+ + Nicotinamide adenine dinucleotide phosphate - reduced + Ammonium  (cytosol)
   Genes: WP_024979816.1 or WP_024981448.1

7. Glutamate synthase (NADPH), EC 1.4.1.13
   2-Oxoglutarate + L-Glutamine + H+ + Nicotinamide adenine dinucleotide phosphate - reduced → 2 L-Glutamate + Nicotinamide adenine dinucleotide phosphate  (cytosol)
   Genes: WP_024982630.1 and WP_024982631.1

Subsystem: Glutamate metabolism